A KEGG organism pathway
Organism: Helicobacter mustelae (Prokaryotes > Bacteria > Campylobacterota > Helicobacter)
Genes are placed on KEGG's reference pathway by orthology. The organism may not use every step.

## Genes
- rpsA (HMU00950): 30S ribosomal protein S1 [K02945]
- rpsB (HMU04700): 30S ribosomal protein S2 [K02967]
- rpsC (HMU10490): 30S ribosomal protein S3 [K02982]
- rpsD (HMU10300): 30S ribosomal protein S4 [K02986]
- rpsE (HMU10380): 30S ribosomal protein S5 [K02988]
- rpsF (HMU12540): putative 30S ribosomal protein S6 [K02990]
- rpsG (HMU03210): 30S ribosomal protein S7 [K02992]
- rpsH (HMU10410): 30S ribosomal protein S8 [K02994]
- rpsI (HMU05390): 30S ribosomal protein S9 [K02996]
- rpsJ (HMU10560): 30S ribosomal protein S10 [K02946]
- rpsK (HMU10310): 30S ribosomal protein S11 [K02948]
- rpsL (HMU03200): 30S ribosomal protein S12 [K02950]
- rpsM (HMU10320): 30S ribosomal protein S13 [K02952]
- rpsN (HMU10420): 30S ribosomal protein S14 [K02954]
- rpsO (HMU05270): 30S ribosomal protein S15 [K02956]
- rpsP (HMU03390): 30S ribosomal protein S16 [K02959]
- rpsQ (HMU10460): 30S ribosomal protein S17 [K02961]
- rpsR (HMU12520): 30S ribosomal protein S18 [K02963]
- rpsS (HMU10510): 30S ribosomal protein S19 [K02965]
- rpsT (HMU01390): 30S ribosomal protein S20 [K02968]
- rpsU (HMU11970): 30S ribosomal protein S21 [K02970]
- rplA (HMU03160): 50S ribosomal protein L1 [K02863]
- rplB (HMU10520): 50S ribosomal protein L2 [K02886]
- rplC (HMU10550): 50S ribosomal protein L3 [K02906]
- rplD (HMU10540): 50S ribosomal protein L4 [K02926]
- rplE (HMU10430): 50S ribosomal protein L5 [K02931]
- rplF (HMU10400): 50S ribosomal protein L6 [K02933]
- rplL (HMU03180): 50S ribosomal protein L7/L12 [K02935]
- rplI (HMU07050): 50S ribosomal protein L9 [K02939]
- rplJ (HMU03170): 50S ribosomal protein L10 [K02864]
- rplK (HMU03150): 50S ribosomal protein L11 [K02867]
- rplM (HMU05380): 50S ribosomal protein L13 [K02871]
- rplN (HMU10450): 50S ribosomal protein L14 [K02874]
- rplO (HMU10370): 50S ribosomal protein L15 [K02876]
- rplP (HMU10480): 50S ribosomal protein L16 [K02878]
- rplQ (HMU10280): 50S ribosomal protein L17 [K02879]
- rplR (HMU10390): 50S ribosomal protein L18 [K02881]
- rplS (HMU03350): 50S ribosomal protein L19 [K02884]
- rplT (HMU07860): 50S ribosomal protein L20 [K02887]
- rplU (HMU06890): 50S ribosomal protein L21 [K02888]
- rplV (HMU10500): 50S ribosomal protein L22 [K02890]
- rplW (HMU10530): 50S ribosomal protein L23 [K02892]
- rplX (HMU10440): 50S ribosomal protein L24 [K02895]
- HMU08080: Ribosomal protein L25, ctc protein homolog [K02897]
- rpmA (HMU06900): 50S ribosomal protein L27 [K02899]
- rpmB (HMU04520): 50S ribosomal protein L28 [K02902]
- rpmC (HMU10470): 50S ribosomal protein L29 [K02904]
- rpmF (HMU07410): 50S ribosomal protein L32 [K02911]

This pathway is Ribosome - Helicobacter mustelae.
KEGG pathway hms03010
Class: Genetic Information Processing > Translation
